# Protein modification > tyrosine sulfation > tyrosyl protein sulfotransferase

Organism: Malus domestica
Source: MapMan bin assignment (PLAZA 5.0)

Genes assigned to this bin (3):
- MD11G1137500
- MD11G1150200
- MD03G1119900

Identifier: 18.6.1
Parent bin: Protein modification > tyrosine sulfation
